Aminoacyl-tRNA synthetases in Sutterella megalosphaeroides 6FBBBH3

Genome GCF_003609995.1 (Betaproteobacteria); 22 of 26 orthologous groups present.

- AlaS, Alanyl-tRNA synthetase (COG0013; EC 6.1.1.7): S6FBBBH3_RS09520 (WP_120177516.1, 874 aa)
  tRNA(Ala) + L-alanine + ATP = L-alanyl-tRNA(Ala) + AMP + diphosphate
- ArgS, Arginyl-tRNA synthetase (COG0018; EC 6.1.1.19): S6FBBBH3_RS01390 (WP_120176058.1, 587 aa)
  tRNA(Arg) + L-arginine + ATP = L-arginyl-tRNA(Arg) + AMP + diphosphate
- AspS, Aspartyl-tRNA synthetase (COG0173; EC 6.1.1.12): S6FBBBH3_RS00400 (WP_120175850.1, 603 aa)
  tRNA(Asp) + L-aspartate + ATP = L-aspartyl-tRNA(Asp) + AMP + diphosphate
- CysS, Cysteinyl-tRNA synthetase (COG0215; EC 6.1.1.16): S6FBBBH3_RS05720 (WP_120176834.1, 469 aa)
  tRNA(Cys) + L-cysteine + ATP = L-cysteinyl-tRNA(Cys) + AMP + diphosphate
- GatA, Asp-tRNAAsn/Glu-tRNAGln amidotransferase A subunit or related amidase (COG0154; EC 6.3.5.7): S6FBBBH3_RS00925 (WP_120175946.1, 485 aa)
  L-glutamyl-tRNA(Gln) + L-glutamine + ATP + H2O = L-glutaminyl-tRNA(Gln) + L-glutamate + ADP + phosphate + H(+)
- GatB, Asp-tRNAAsn/Glu-tRNAGln amidotransferase B subunit (COG0064): S6FBBBH3_RS00920 (WP_120175945.1, 482 aa)
- GatC, Asp-tRNAAsn/Glu-tRNAGln amidotransferase C subunit (COG0721): S6FBBBH3_RS00930 (WP_120175947.1, 95 aa)
- GlyS, Glycyl-tRNA synthetase beta subunit (COG0751; EC 6.1.1.14): S6FBBBH3_RS00205 (WP_120175817.1, 696 aa)
  tRNA(Gly) + glycine + ATP = glycyl-tRNA(Gly) + AMP + diphosphate
- GlyQ, Glycyl-tRNA synthetase alpha subunit (COG0752; EC 6.1.1.14): S6FBBBH3_RS00210 (WP_120175818.1, 302 aa)
  tRNA(Gly) + glycine + ATP = glycyl-tRNA(Gly) + AMP + diphosphate
- HisS, Histidyl-tRNA synthetase (COG0124; EC 6.1.1.21): S6FBBBH3_RS10100 (WP_120177613.1, 435 aa)
  tRNA(His) + L-histidine + ATP = L-histidyl-tRNA(His) + AMP + diphosphate + H(+)
- IleS, Isoleucyl-tRNA synthetase (COG0060; EC 6.1.1.5): S6FBBBH3_RS03105 (WP_120176368.1, 953 aa)
  tRNA(Ile) + L-isoleucine + ATP = L-isoleucyl-tRNA(Ile) + AMP + diphosphate
- LeuS, Leucyl-tRNA synthetase (COG0495; EC 6.1.1.4): S6FBBBH3_RS03335 (WP_120176405.1, 880 aa)
  tRNA(Leu) + L-leucine + ATP = L-leucyl-tRNA(Leu) + AMP + diphosphate
- LysU, Lysyl-tRNA synthetase (class II) (COG1190; EC 6.1.1.6): S6FBBBH3_RS10280 (WP_120177643.1, 506 aa)
  tRNA(Lys) + L-lysine + ATP = L-lysyl-tRNA(Lys) + AMP + diphosphate
- MetG, Methionyl-tRNA synthetase (COG0143; EC 6.1.1.10): S6FBBBH3_RS00115 (WP_120175800.1, 689 aa)
  tRNA(Met) + L-methionine + ATP = L-methionyl-tRNA(Met) + AMP + diphosphate
- PheS, Phenylalanyl-tRNA synthetase alpha subunit (COG0016; EC 6.1.1.20): S6FBBBH3_RS10205 (WP_120177630.1, 338 aa)
  tRNA(Phe) + L-phenylalanine + ATP = L-phenylalanyl-tRNA(Phe) + AMP + diphosphate + H(+)
- PheT, Phenylalanyl-tRNA synthetase beta subunit (COG0072; EC 6.1.1.20): S6FBBBH3_RS10200 (WP_120177629.1, 805 aa)
  tRNA(Phe) + L-phenylalanine + ATP = L-phenylalanyl-tRNA(Phe) + AMP + diphosphate + H(+)
- ProS, Prolyl-tRNA synthetase (COG0442; EC 6.1.1.15): S6FBBBH3_RS02215 (WP_120176222.1, 581 aa)
  tRNA(Pro) + L-proline + ATP = L-prolyl-tRNA(Pro) + AMP + diphosphate
- SerS, Seryl-tRNA synthetase (COG0172; EC 6.1.1.11): S6FBBBH3_RS02970 (WP_120176343.1, 433 aa)
  (1) tRNA(Ser) + L-serine + ATP = L-seryl-tRNA(Ser) + AMP + diphosphate + H(+). (2) tRNA(Sec) + L-serine + ATP = L-seryl-tRNA(Sec) + AMP + diphosphate + H(+)
- TrpS, Tryptophanyl-tRNA synthetase (COG0180; EC 6.1.1.2): S6FBBBH3_RS00680 (WP_120175899.1, 432 aa)
  tRNA(Trp) + L-tryptophan + ATP = L-tryptophyl-tRNA(Trp) + AMP + diphosphate + H(+)
- TyrS, Tyrosyl-tRNA synthetase (COG0162; EC 6.1.1.1): S6FBBBH3_RS01955 (WP_120176178.1, 418 aa)
  tRNA(Tyr) + L-tyrosine + ATP = L-tyrosyl-tRNA(Tyr) + AMP + diphosphate + H(+)
- ThrS, Threonyl-tRNA synthetase (COG0441; EC 6.1.1.3): S6FBBBH3_RS10225 (WP_120177634.1, 639 aa)
  tRNA(Thr) + L-threonine + ATP = L-threonyl-tRNA(Thr) + AMP + diphosphate + H(+)
- ValS, Valyl-tRNA synthetase (COG0525; EC 6.1.1.9): S6FBBBH3_RS02690 (WP_120176304.1, 944 aa)
  tRNA(Val) + L-valine + ATP = L-valyl-tRNA(Val) + AMP + diphosphate
Not found in this genome: AsnS (COG0017), GRS1 (COG0423), LysS (COG1384), SepRS (COG2024)
